Various types of N-glycan biosynthesis - Plasmodium berghei
KEGG pathway pbe00513
Organism: Plasmodium berghei (Eukaryotes > Protists > Alveolates > Apicomplexans)
The steps and any description are KEGG's general ones. This genome's genes are matched to them by orthology.
Class: Metabolism > Glycan biosynthesis and metabolism

Reactions:
* (Glc)3 (GlcNAc)2 (Man)9 (PP-Dol)1 + Protein asparagine => Dolichyl diphosphate + (Glc)3 (GlcNAc)2 (Man)9 (Asn)1. Protein asparagine + G00008 <=> Dolichyl diphosphate + G00009 (R05976, EC 2.4.99.18). Catalysed by dolichyl-diphosphooligosaccharide---protein glycosyltransferase: PBANKA_0931400 (55149769); dolichyl-diphosphooligosaccharide---protein glycosyltransferase subunit DAD1/OST2: PBANKA_0210900 (55147864); dolichyl-diphosphooligosaccharide---protein glycosyltransferase subunit DDOST/WBP1: PBANKA_0820500 (55149277).
* UDP-N-acetyl-D-glucosamine + N-Acetyl-D-glucosaminyldiphosphodolichol <=> UDP + N,N'-Chitobiosyldiphosphodolichol (R05970, EC 2.4.1.141). Catalysed by beta-1,4-N-acetylglucosaminyltransferase: PBANKA_1224300 (55151093); beta-1,4-N-acetylglucosaminyltransferase: PBANKA_0308400 (55148007).
